23S rRNA modification in Thermosediminibacter oceani DSM 16646

Genome GCF_000144645.1 (Clostridia); 6 of 12 orthologous groups present.

- RlmH, 23S rRNA pseudoU1915 N3-methylase RlmH (COG1576; EC 2.1.1.177): TOCE_RS11210 (WP_013276941.1, 159 aa)
  pseudouridine(1915) in 23S rRNA + S-adenosyl-L-methionine = N(3)-methylpseudouridine(1915) in 23S rRNA + S-adenosyl-L-homocysteine + H(+)
- RlmK, 23S rRNA G2069 N7-methylase RlmK or C1962 C5-methylase RlmI (COG1092; EC 2.1.1.264): TOCE_RS04280 (WP_013275664.1, 390 aa)
  guanosine(2069) in 23S rRNA + S-adenosyl-L-methionine = N(2)-methylguanosine(2069) in 23S rRNA + S-adenosyl-L-homocysteine + H(+)
- RlmN, 23S rRNA A2503 and tRNA A37 adenine C2-methylase RlmN (COG0820; EC 2.1.1.192): TOCE_RS05130 (WP_013275832.1, 346 aa)
  (1) adenosine(2503) in 23S rRNA + 2 reduced [2Fe-2S]-[ferredoxin] + 2 S-adenosyl-L-methionine = 2-methyladenosine(2503) in 23S rRNA + 5'-deoxyadenosine + L-methionine + 2 oxidized [2Fe-2S]-[ferredoxin] + S-adenosyl-L-homocysteine. (2) adenosine(37) in tRNA + 2 reduced [2Fe-2S]-[ferredoxin] + 2 S-adenosyl-L-methionine = 2-methyladenosine(37) in tRNA + 5'-deoxyadenosine + L-methionine + 2 oxidized [2Fe-2S]-[ferredoxin] + S-adenosyl-L-homocysteine
- RlhA, 23S rRNA C2501 and tRNA U34 5'-hydroxylation protein RlhA/YrrN/YrrO (COG0826): TOCE_RS06985 (WP_041423901.1, 806 aa)
- RluA, 23S rRNA- or tRNA-specific pseudouridine synthase RluA (COG0564; EC 5.4.99.28;EC 5.4.99.29): TOCE_RS04510 (WP_013275710.1, 291 aa), TOCE_RS05055 (WP_013275817.1, 307 aa)
  uridine(32) in tRNA = pseudouridine(32) in tRNA; uridine(746) in 23S rRNA = pseudouridine(746) in 23S rRNA
- MrnC, 23S rRNA maturation mini-RNase III (COG1939; EC 3.1.26.-): TOCE_RS10645 (WP_013276835.1, 136 aa)
Not found in this genome: RlmE (COG0293), RlmF (COG3129), RlmJ (COG2961), RlmL (COG0116), RlmM (COG2933), YhaM (COG3481)
